FMN biosynthesis in Cryobacterium algoritolerans

Class: Cofactor biosynthesis. Proteins placed by automatic annotation (unreviewed entries).

Sub-pathway: FMN from riboflavin (ATP route)
Step 1 of 1: riboflavin kinase (EC 2.7.1.26); FAD synthase (EC 2.7.7.2). Genes: E3O19_13730 (A0A4R8WLR1)
  riboflavin + ATP = FMN + ADP + H(+) [RHEA:14357]
  FMN + ATP + H(+) = FAD + diphosphate [RHEA:17237]
